Organism: Roseimaritima multifibrata. Proteins placed by automatic annotation (unreviewed entries).

Sub-pathway: formate from formaldehyde (H(4)MPT route)
Step 3 of 5: methenyltetrahydromethanopterin cyclohydrolase (EC 3.5.4.27). Genes: mch (FF011L_43370, A0A517ML22)
  5,10-methenyl-5,6,7,8-tetrahydromethanopterin + H2O = N(5)-formyl-5,6,7,8-tetrahydromethanopterin + H(+) [RHEA:19053]
Step 4 of 5: formylmethanofuran--tetrahydromethanopterin N-formyltransferase (EC 2.3.1.101). Genes: fhcD_2 (FF011L_54310, A0A517MP10)
  N-formylmethanofuran + 5,6,7,8-tetrahydromethanopterin + H(+) = N(5)-formyl-5,6,7,8-tetrahydromethanopterin + methanofuran [RHEA:18061]

Pathway: formaldehyde degradation (one-carbon metabolism) in Roseimaritima multifibrata.
